ABC transporters - Marinobacter adhaerens
KEGG pathway mad02010
Organism: Marinobacter adhaerens (Prokaryotes > Bacteria > other Gammaproteobacteria > Marinobacter)
The steps and any description are KEGG's general ones. This genome's genes are matched to them by orthology.
Class: Environmental Information Processing > Membrane transport

The ATP-binding cassette (ABC) transporters form one of the largest known protein families, and are widespread in bacteria, archaea, and eukaryotes. They couple ATP hydrolysis to active transport of a wide variety of substrates such as ions, sugars, lipids, sterols, peptides, proteins, and drugs. The structure of a prokaryotic ABC transporter usually consists of three components; typically two integral membrane proteins each having six transmembrane segments, two peripheral proteins that bind and hydrolyze ATP, and a periplasmic (or lipoprotein) substrate-binding protein. Many of the genes for the three components form operons as in fact observed in many bacterial and archaeal genomes. On the other hand, in a typical eukaryotic ABC transporter, the membrane spanning protein and the ATP-binding protein are fused, forming a multi-domain protein with the membrane-spanning domain (MSD) and the nucleotide-binding domain (NBD).

[Interactions and regulation (reference wiring, genes placed by orthology)]
* Sulfate/Thiosulfate is linked to the complex of HP15_1347 [cysA] + HP15_1346 [cysW] + HP15_1345 [cysU] + HP15_1344 [cysP] (relation type not given).
* Orthophosphate is linked to the complex of HP15_3386 [pstB] + HP15_3387 [pstA] + HP15_3388 [pstC] + HP15_3270 [pstS]/HP15_3389 [pstS] (relation type not given).
* Tungstate is linked to the complex of HP15_4134 [tupC] + HP15_4135 [tupB] + HP15_4133 [tupA] (relation type not given).
* Nitrate/Nitrite/Cyanate is linked to the complex of HP15_1014 [nrtC] + HP15_1013 [nrtB] + HP15_1012 [nrtA] (relation type not given).
* L-Glutamine is linked to the complex of HP15_2920 [glnQ] + HP15_2919 [glnP] + HP15_2918 [glnH] (relation type not given).
* Orthophosphoric monoester is linked to the complex of HP15_1729 [phnC] + HP15_1730 [phnE] + HP15_1728 [phnD] (relation type not given).
* Spermidine/Putrescine is linked to the complex of HP15_4062 [potA]/HP15_4067 [potA] + HP15_4063 [potB]/HP15_4068 [potB] + HP15_4064 [potC]/HP15_4069 [potC] + HP15_4065 [potD]/HP15_4066 [potD] (relation type not given).
* Fe3+ is linked to the complex of HP15_3842 [afuC]/HP15_749 [afuC] + HP15_1455 [afuB]/HP15_3841 [afuB] + HP15_1456 [afuA]/HP15_3843 [afuA] (relation type not given).
* Molybdate is linked to the complex of HP15_3306 [modC] + HP15_3305 [modB] + HP15_3304 [modA]/HP15_3580 [modA] (relation type not given).
* L-Amino acid is linked to the complex of yhdZ + HP15_2194 [aapM] + HP15_2195 [aapQ] + HP15_2196 [aapJ] (relation type not given).
* Lipoprotein is linked to the complex of lolD + HP15_2070 [lolC_E_F] (relation type not given).
* Putrescine is linked to the complex of HP15_937 [potI] + HP15_939 [potG] + HP15_940 [potF] + HP15_938 [potH] (relation type not given).
* L-Arginine/L-Ornithine is linked to the complex of HP15_3030 [aotP] + HP15_3032 [aotQ] + HP15_3033 [aotM] + HP15_3031 [aotJ] (relation type not given).
* Lipopolysaccharide is linked to the complex of HP15_2441 [lptB] + HP15_1317 [lptG] + HP15_1316 [lptF] (relation type not given).
* Heme is linked to the complex of HP15_2286 [ccmA] + HP15_2285 [ccmB] + HP15_2284 [ccmC] (relation type not given).
* Maltose/Maltodextrin is linked to HP15_2955 [msmX] (relation type not given).
* Betaine/Choline/L-Proline is linked to the complex of HP15_3298 [proV] + HP15_3297 [proW] + HP15_3296 [proX] (relation type not given).
* Betaine/Choline/L-Proline is linked to the complex of HP15_994 [opuA] + HP15_993 [opuBD]/HP15_995 [opuBD] + HP15_991 [opuC] (relation type not given).
* Galactose oligosaccharide/Cyclomaltodextrin/Maltodextrin is linked to HP15_2955 [msmX] (relation type not given).
* Hydroxyproline is linked to the complex of HP15_1419 [lhpP] + HP15_1420 [lhpM] + HP15_1422 [lhpO] + HP15_1421 [lhpN] (relation type not given).
* L-Valine/L-Leucine/L-Isoleucine is linked to the complex of HP15_1096 [livF] group (HP15_1096 [livF], HP15_2018 [livF], HP15_2703 [livF], HP15_3059 [livF], HP15_4099 [livF], HP15_927 [livF]) + HP15_1097 [livG] group (HP15_1097 [livG], HP15_2017 [livG], HP15_2704 [livG], HP15_3058 [livG], HP15_4095 [livG], HP15_926 [livG]) + HP15_1098 [livM] group (HP15_1098 [livM], HP15_2016 [livM], HP15_2705 [livM], HP15_3057 [livM], HP15_4097 [livM], HP15_930 [livM]) + HP15_1099 [livH] group (HP15_1099 [livH], HP15_2015 [livH], HP15_2706 [livH], HP15_3056 [livH], HP15_4096 [livH], HP15_929 [livH]) + HP15_1100 [livK] group (HP15_1100 [livK], HP15_2013 [livK], HP15_2014 [livK], HP15_2153 [livK], HP15_2707 [livK], HP15_3055 [livK], HP15_4098 [livK], HP15_928 [livK]) (relation type not given).
* Melibiose/Raffinose/Isomaltotriose is linked to HP15_2955 [msmX] (relation type not given).
* Mannitol/D-Sorbitol is linked to HP15_2955 [msmX] (relation type not given).
* D-Methionine is linked to the complex of metN2 + HP15_3904 [metI] + HP15_3905 [metQ] (relation type not given).
* Urea is linked to the complex of HP15_2877 [urtE]/HP15_3654 [urtE] + HP15_2878 [urtD]/HP15_3655 [urtD] + HP15_2879 [urtC]/HP15_3656 [urtC] + HP15_2880 [urtB]/HP15_3657 [urtB] + HP15_2881 [urtA]/HP15_3658 [urtA] (relation type not given).
* Sucrose/Maltose/alpha,alpha-Trehalose is linked to HP15_2955 [msmX] (relation type not given).
* Cellobiose is linked to HP15_2955 [msmX] (relation type not given).
* alpha-1,5-L-Arabinobiose/alpha-1,5-L-Arabinotriose/alpha-1,5-L-Arabinotetraose is linked to HP15_2955 [msmX] (relation type not given).
* Chitobiose is linked to HP15_2955 [msmX] (relation type not given).
* Phospholipid is linked to the complex of HP15_1571 [mlaF]/HP15_2436 [mlaF] + HP15_1572 [mlaE]/HP15_2435 [mlaE] + HP15_2433 [mlaC] + HP15_1570 [mlaD]/HP15_2434 [mlaD] + HP15_2432 [mlaB] (relation type not given).
* Fe(III)hydroxamate is linked to the complex of HP15_838 [fhuD] + HP15_837 [fhuB] + HP15_839 [fhuC] (relation type not given).
* D-Glucose/D-Mannose is linked to the complex of HP15_2955 [msmX] + HP15_2956 [gtsC] + HP15_2957 [gtsB] + HP15_2958 [gtsA] (relation type not given).
* Zinc cation is linked to the complex of znuC + HP15_3523 [znuB] + HP15_2237 [znuA] (relation type not given).
* Glycerol is linked to the complex of HP15_2164 [glpS] + HP15_2161 [glpQ] + HP15_2162 [glpP] + HP15_2158 [glpV]/HP15_2170 [glpV] + HP15_2163 [glpT] (relation type not given).

[Genes]
* HP15_1012: nitrate transporter component, NrtA [K15576]
* HP15_1013: nitrate transport system permease protein [K15577]
* HP15_1014: nitrate ABC transporter, ATPase subunits C and D [K15578; EC 7.3.2.4]
* HP15_1096: branched-chain amino acid ABC transporter, ATP-binding protein [K01996]
* HP15_1097: branched-chain amino acid ABC transporter, ATP-binding protein [K01995]
* HP15_1098: inner-membrane translocator [K01998]
* HP15_1099: inner-membrane translocator [K01997]
* HP15_1100: ABC-transporter substrate-binding protein [K01999]
* HP15_1316: permease YjgP/YjgQ family protein [K07091]
* HP15_1317: permease YjgP/YjgQ family protein [K11720]
* HP15_1344: thiosulfate transporter subunit [K02048]
* HP15_1345: sulphate ABC transporter, permease protein CysT [K02046]
* HP15_1346: sulfate ABC transporter, inner membrane subunit CysW [K02047]
* HP15_1347: sulfate/thiosulfate transporter subunit [K02045; EC 7.3.2.3]
* HP15_1419: ABC transporter periplasmic amino acid-binding protein [K23061]
* HP15_1420: putative amino acid ABC transporter permease protein [K23062]
* HP15_1421: ABC transporter, membrane spanning protein [K23063]
* HP15_1422: amino acid ABC transporter ATP-binding protein [K23064; EC 7.4.2.1]
* HP15_1455: iron(III) ABC transporter, permease protein [K02011]
* HP15_1456: extracellular solute-binding protein, family 1 [K02012]
* HP15_1570: mammalian cell entry related domain protein [K02067]
* HP15_1571: ATP-binding component of ABC transporter [K02065]
* HP15_1572: ABC transporter, permease protein [K02066]
* HP15_1728: phosphonate ABC transporter, periplasmic phosphonate-binding protein [K02044]
* HP15_1729: phosphonate ABC transporter, ATPase subunit [K02041; EC 7.3.2.2]
* HP15_1730: binding-protein-dependent transport systems inner membrane component [K02042]
* HP15_1748: cysteine/glutathione ABC transporter membrane/ATP-binding component [K16013]
* HP15_1749: transport ATP-binding protein CydC [K16012]
* HP15_1807: peptide ABC transporter, periplasmic peptide-binding protein [K13893]
* HP15_1808: peptide ABC transporter, permease protein [K13894]
* HP15_1809: peptide ABC transporter, permease protein [K13895]
* HP15_1810: peptide ABC transporter, ATP-binding protein [K13896]
* HP15_2013: extracellular ligand-binding receptor [K01999]
* HP15_2014: extracellular ligand-binding receptor [K01999]
* HP15_2015: inner-membrane translocator [K01997]
* HP15_2016: inner-membrane translocator [K01998]
* HP15_2017: branched-chain amino acid ABC transporter ATP-binding protein [K01995]
* HP15_2018: branched-chain amino acid ABC transporter, ATP-binding protein [K01996]
* HP15_2064: lipid A ABC exporter, fused ATPase and inner membrane subunits MsbA [K11085; EC 7.5.2.6]
* lolD (HP15_2069): lipoprotein-releasing system ATP-binding protein LolD [K09810; EC 7.6.2.-]
* HP15_2070: outer membrane-specific lipoprotein transporter subunit LolE [K09808]
* HP15_2153: extracellular ligand-binding receptor [K01999]
* HP15_2158: ABC-type sugar transport system, periplasmic component [K17321]
* HP15_2161: sugar ABC transporter, permease protein [K17323]
* HP15_2162: sugar ABC transporter, permease protein [K17322]
* HP15_2163: sugar ABC transporter, ATP-binding protein [K17325]
* HP15_2164: ATP-binding protein of sugar ABC transporter [K17324]
* HP15_2170: ABC-type sugar transport system, periplasmic component [K17321]
* yhdZ (HP15_2193): amino-acid ABC transporter ATP-binding protein-like protein [K09972; EC 7.4.2.1]
* HP15_2194: amino acid ABC transporter, permease protein [K09971]
* HP15_2195: amino acid ABC transporter, permease protein [K09970]
* HP15_2196: glutamate/glutamine/aspartate/asparagine ABC transporter, periplasmic substrate-binding protein [K09969]
* HP15_2237: ABC transporter metal-binding lipoprotein [K09815]
* HP15_2283: heme exporter protein D (cytochrome c-type biogenesis protein CcmD)-like protein [K02196]
* HP15_2284: heme exporter protein CcmC [K02195]
* HP15_2285: cytochrome c-type biogenesis protein CcmB [K02194]
* HP15_2286: heme exporter protein CcmA [K02193; EC 7.6.2.5]
* HP15_2432: NTP binding protein (contains STAS domain) [K07122]
* HP15_2433: toluene tolerance family protein [K07323]
* HP15_2434: mammalian cell entry related domain protein [K02067]
* HP15_2435: ABC-type transport system involved in resistance to organic solvents, permease component [K02066]
* HP15_2436: toluene tolerance ABC efflux transporter, ATP-binding protein [K02065]
* HP15_2441: protein containing ABC transporter-like domain [K06861; EC 7.5.2.5]
* HP15_2703: branched-chain amino acid ABC transporter ATP-binding protein [K01996]
* HP15_2704: branched-chain amino acid ABC transporter, ATP-binding protein [K01995]
* HP15_2705: inner-membrane translocator [K01998]
* HP15_2706: inner-membrane translocator [K01997]
* HP15_2707: extracellular ligand-binding receptor [K01999]
* HP15_2877: ABC transporter, urea, ATP-binding protein, UrtE [K11963]
* HP15_2878: urea ABC transporter, ATP-binding protein UrtD [K11962]
* HP15_2879: urea ABC transporter, permease protein UrtC [K11961]
* HP15_2880: urea ABC transporter, permease protein UrtB [K11960]
* HP15_2881: urea short-chain amide or branched-chain amino acid uptake ABC transporter periplasmic solute-binding protein [K11959]
* HP15_2918: glutamine ABC transporter, periplasmic glutamine-binding protein [K10036]
* HP15_2919: amino acid ABC transporter, permease protein [K10037]
* HP15_2920: amino acid ABC transporter, ATP-binding protein [K10038; EC 7.4.2.1]
* HP15_2955: ATP-binding component of ABC transporter [K10112; EC 7.5.2.-]
* HP15_2956: sugar ABC transporter, permease protein [K17317]
* HP15_2957: sugar ABC transporter, permease protein [K17316]
* HP15_2958: extracellular solute-binding protein family 1 [K17315]
* HP15_3030: histidine/lysine/arginine/ornithine transporter subunit [K10025; EC 7.4.2.1]
* HP15_3031: extracellular solute-binding protein, family 3 [K10022]
* HP15_3032: amino acid ABC transporter, inner membrane subunit [K10024]
* HP15_3033: amino acid ABC transporter, inner membrane subunit [K10023]
* HP15_3055: high-affinity leucine-specific leucine-specific-binding periplasmic protein of high-affinity branched-chain amino acid ABC transporter transport system periplasmic binding protein [K01999]
* HP15_3056: high-affinity branched-chain amino acid ABC transporter, permease protein [K01997]
* HP15_3057: leucine/isoleucine/valine transporter permease subunit [K01998]
* HP15_3058: leucine/isoleucine/valine transporter ATP-binding subunit [K01995]
* HP15_3059: high-affinity branched-chain amino acid ABC transporter, ATP-binding protein [K01996]
* HP15_3270: OmpA/MotB domain protein [K02040]
* HP15_3296: glycine betaine/proline ABC transporter, periplasmic glycine betaine/proline-binding protein [K02002]
* HP15_3297: binding-protein-dependent transport systems inner membrane component [K02001]
* HP15_3298: glycine betaine/L-proline ABC transporter, ATPase subunit [K02000; EC 7.6.2.9]
* HP15_3304: molybdenum ABC transporter, periplasmic binding protein [K02020]
* HP15_3305: molybdate ABC transporter, inner membrane subunit [K02018]
* HP15_3306: molybdenum ABC transporter, ATP-binding protein [K02017; EC 7.3.2.5]
* HP15_3386: phosphate ABC transporter, ATPase subunit [K02036; EC 7.3.2.1]
* HP15_3387: phosphate ABC transporter, permease protein PstA [K02038]
* HP15_3388: phosphate ABC transporter, inner membrane subunit PstC [K02037]
* HP15_3389: phosphate ABC transporter periplasmic binding protein [K02040]
* ftsX (HP15_3488): cell division protein FtsX-like protein [K09811]
* ftsE (HP15_3489): cell division ATP-binding protein FtsE [K09812]
* znuC (HP15_3522): zinc import ATP-binding protein znuC [K09817; EC 7.2.2.20]
* HP15_3523: zinc ABC transporter, permease protein [K09816]
* HP15_3580: molybdenum ABC transporter-like protein, periplasmic binding protein [K02020]
* HP15_3654: urea ABC transporter, ATP-binding protein UrtE [K11963]
* HP15_3655: urea ABC transporter, ATP-binding protein UrtD [K11962]
* HP15_3656: inner-membrane translocator [K11961]
* HP15_3657: urea ABC transporter, permease protein UrtB [K11960]
* HP15_3658: urea ABC transporter, urea binding protein [K11959]
* HP15_3710: ABC transporter, ATP-binding/permease protein [K24821]
* HP15_3841: iron(III) ABC transporter permease protein [K02011]
* HP15_3842: iron(III) ABC transporter, ATP-binding protein [K02010; EC 7.2.2.7]
* HP15_3843: iron(III) ABC transporter, periplasmic iron-compound-binding protein [K02012]
* metN2 (HP15_3903): methionine import ATP-binding protein MetN 2 [K02071]
* HP15_3904: binding-protein-dependent transport systems inner membrane component [K02072]
* HP15_3905: lipoprotein, YaeC family [K02073]
* HP15_4062: spermidine/putrescine ABC transporter, ATP-binding protein [K11072; EC 7.6.2.11]
* HP15_4063: spermidine/putrescine ABC transporter, permease protein PotB [K11071]
* HP15_4064: spermidine/putrescine ABC transporter membrane protein [K11070]
* HP15_4065: spermidine/putrescine ABC transporter periplasmic substrate-binding protein [K11069]
* HP15_4066: extracellular solute-binding protein, family 1 [K11069]
* HP15_4067: spermidine/putrescine ABC transporter ATPase subunit [K11072; EC 7.6.2.11]
* HP15_4068: binding-protein-dependent transport systems inner membrane component [K11071]
* HP15_4069: binding-protein-dependent transport systems inner membrane component [K11070]
* HP15_4095: branched-chain amino acid ABC transporter, ATP-binding protein [K01995]
* HP15_4096: inner-membrane translocator [K01997]
* HP15_4097: inner-membrane translocator [K01998]
* HP15_4098: amino acids binding protein [K01999]
* HP15_4099: branched-chain amino acid ABC transporter, ATP-binding protein [K01996]
* HP15_4133: sulfate/tungstate uptake family ABC transporter, periplasmic substrate-binding protein [K05772]
* HP15_4134: ABC-type polar amino acid transport system, ATPase component [K06857; EC 7.3.2.6]
* HP15_4135: binding-protein-dependent transport systems inner membrane component [K05773]
* HP15_749: iron(III) ABC transporter, ATP-binding protein [K02010; EC 7.2.2.7]
* HP15_837: iron-hydroxamate transporter permease subunit [K23228]
* HP15_838: ABC-type Fe3+-hydroxamate transport system, periplasmic component [K23227]
* HP15_839: iron-hydroxamate transporter ATP-binding subunit [K10829; EC 7.2.2.16]
* HP15_926: branched-chain amino acid ABC transporter, ATP-binding protein [K01995]
* HP15_927: branched-chain amino acid ABC transporter, ATP-binding protein [K01996]
* HP15_928: extracellular ligand-binding receptor [K01999]
* HP15_929: branched-chain amino acid ABC transporter, permease protein [K01997]
* HP15_930: branched-chain amino acid transport permease [K01998]
* HP15_937: spermidine/putrescine ABC transporter, permease protein [K11074]
* HP15_938: spermidine/putrescine ABC transporter, permease protein [K11075]
* HP15_939: spermidine/putrescine ABC transporter ATPase subunit [K11076; EC 7.6.2.16]
* HP15_940: putrescine ABC transporter, periplasmic putrescine-binding protein [K11073]
* HP15_991: substrate-binding region of ABC-type glycine betaine transport system [K05845]
* HP15_993: binding-protein-dependent transport systems inner membrane component [K05846]
* HP15_994: glycine betaine/carnitine/choline ABC transporter ATP-binding protein [K05847; EC 7.6.2.9]
* HP15_995: binding-protein-dependent transport systems inner membrane component [K05846]

[Compounds on the reference map, across all species]
Orthophosphate; L-Glutamate; D-Glucose; Heme; Manganese; Glycine; Zinc cation; L-Alanine; L-Lysine; L-Aspartate; Glutathione; Sulfate; L-Arginine; L-Glutamine; L-Serine; Copper; L-Ornithine; L-Phenylalanine; Urea; Nitrite; Sucrose; sn-Glycerol 3-phosphate; D-Fructose; Oligopeptide; Dipeptide; Choline; Glycerol; Biotin; D-Ribose; L-Leucine; Putrescine; L-Histidine; myo-Inositol; N-Acetyl-D-glucosamine; L-Proline; L-Amino acid; D-Mannose; Cobalt ion; D-Xylose; L-Valine; Cellobiose; L-Threonine; Maltose; Adenosine; Lactose; Nitrate; Taurine; Riboflavin; L-Arabinose; HCO3-; Nickel; Inosine; Uridine; Spermidine; Thiosulfate; Deoxyguanosine; D-Galacturonate; Lipopolysaccharide; Thiamine; Xylitol; Guanosine; Mannitol; L-Isoleucine; 5-Aminolevulinate; Pectate; Cytidine; Carnitine; L-Cystine; Raffinose; Erythritol; Deoxyuridine; Deoxyadenosine; Betaine; D-Sorbitol; D-Methionine; Phospholipid; Deoxycytidine; Choline sulfate; Cyclomaltodextrin; alpha,alpha-Trehalose; Orthophosphoric monoester; Hydroxyproline; Inositol 1-phosphate; 4-Trimethylammoniobutanoate; 4-Amino-5-hydroxymethyl-2-methylpyrimidine; Sodium cation; Cyanate; D-Allose; Phthalate; Xylobiose; Bacitracin; Chitobiose; Nopaline; D-Rhamnose; Xanthosine; Lipoprotein; Maltotriose; Maltodextrin; Oleandomycin; Isomaltotriose; Digalacturonate; 2-Aminoethylphosphonate; Galactose oligosaccharide; Methyl beta-D-galactoside; (E)-4-(Trimethylammonio)but-2-enoate; Octopine; Ciprofloxacin; Melibiose; Deoxyinosine; Vitamin B12; Fe(III)hydroxamate; Fe(III)dicitrate; Fe-enterobactin; Molybdate; Norfloxacin; Capsular polysaccharide; Lipo-oligosaccharide; Teichoic acid; Hemine; Sparfloxacin; Moxifloxacin; Polymyxin B; Colistin sulfate; Fe2+; Fe3+; Alkanesulfonate; Coelichelin; AI-2; Mannopine; Nickel(2+); N-Formyl-4-amino-5-aminomethyl-2-methylpyrimidine; alpha-1,5-L-Arabinobiose; alpha-1,5-L-Arabinotriose; alpha-1,5-L-Arabinotetraose; Aldotetraouronic acid; Tungstate; D-Galactofuranose; S-Methyl-L-cysteine; Maltotetraose
